EMBL GEMs Pseudomonas caeni DSM 24390: Murein Biosynthesis
Organism: Pseudomonas caeni DSM 24390
12 reactions and 9 genes.
The model file names no subsystems; reactions are grouped by the subsystem or pathway that their identifiers have in BiGG, VMH, KEGG or MetaCyc, so a group may be only a fragment of its pathway.

reaction | equation | compartment | EC | gene rule | PMID
Murein D,D-carboxypeptidase (murein5p3p) (periplasm) | H2O + Two linked disacharide pentapeptide and tripeptide murein units (uncrosslinked, middle of chain) => D-Alanine + Two linked disacharide tetrapeptide and tripeptide murein units (uncrosslinked, middle of chain) | periplasm | 3.4.16.4 | WP_022966385.1 or WP_033421078.1 | -
Murein polymerizing transglycosylase | 2 Undecaprenyl-diphospho-N-acetylmuramoyl-(N-acetylglucosamine)-L-ala-D-glu-meso-2,6-diaminopimeloyl-D-ala-D-ala [cytosol] => 2 H+ [cytosol] + 2 Undecaprenyl diphosphate [cytosol] + Two linked disacharide pentapeptide murein units (uncrosslinked, middle of chain) [periplasm] | several | - | WP_022965043.1 or WP_022965936.1 or WP_028244225.1 or (WP_022965043.1 and WP_022966271.1) or (WP_022965936.1 and WP_022966271.1) or (WP_022966271.1 and WP_028244225.1) | -
Murein crosslinking transpeptidase 1A:(A2pm->D-ala) (periplasm) | Two linked disacharide pentapeptide murein units (uncrosslinked, middle of chain) => D-Alanine + Two disacharide linked murein units, pentapeptide crosslinked tetrapeptide (A2pm->D-ala) (middle of chain) | periplasm | - | WP_022965251.1 or WP_022965936.1 or WP_022966381.1 or WP_028244225.1 | -
Murein D,D-carboxypeptidase (murein5px4p) (periplasm) | H2O + Two disacharide linked murein units, pentapeptide crosslinked tetrapeptide (A2pm->D-ala) (middle of chain) => D-Alanine + Two disacharide linked murein units, tetrapeptide corsslinked tetrapeptide (A2pm->D-ala) (middle of chain) | periplasm | 3.4.16.4 | WP_022966385.1 or WP_033421078.1 | -
Murein L,D-carboxypeptidase (murein5px4p) (periplasm) | H2O + Two disacharide linked murein units, pentapeptide crosslinked tetrapeptide (A2pm->D-ala) (middle of chain) => D-Alanyl-D-alanine + Two disacharide linked murein units, tripeptide crosslinked tetrapeptide (A2pm->D-ala) (middle of chain) | periplasm | 3.4.17.13 | - | -
Murein crosslinking transpeptidase 1B:(A2pm->A2pm) (periplasm) | Two linked disacharide pentapeptide murein units (uncrosslinked, middle of chain) => D-Alanyl-D-alanine + Two disacharide linked murein units, pentapeptide corsslinked tripeptide (A2pm->A2pm) (middle of chain) | periplasm | - | WP_022965936.1 or WP_028244225.1 | -
Murein L,D-carboxypeptidase (murein5px3p) (periplasm) | H2O + Two disacharide linked murein units, pentapeptide corsslinked tripeptide (A2pm->A2pm) (middle of chain) => D-Alanyl-D-alanine + Two disacharide linked murein units, tripeptide crosslinked tripeptide (A2pm->A2pm) (middle of chain) | periplasm | 3.4.17.13 | - | -
Murein D,D-carboxypeptidase (murein5p5p) (periplasm) | H2O + Two linked disacharide pentapeptide murein units (uncrosslinked, middle of chain) => D-Alanine + Two linked disacharide pentapeptide and tetrapeptide murein units (uncrosslinked, middle of chain) | periplasm | 3.4.16.4 | WP_022966385.1 or WP_033421078.1 | -
Murein D,D-carboxypeptidase (murein5p4p) (periplasm) | H2O + Two linked disacharide pentapeptide and tetrapeptide murein units (uncrosslinked, middle of chain) => D-Alanine + Two linked disacharide tetrapeptide murein units (uncrosslinked, middle of chain) | periplasm | 3.4.16.4 | WP_022966385.1 or WP_033421078.1 | -
Murein polymerizing transglycosylase 2 (three linked units) | Undecaprenyl-diphospho-N-acetylmuramoyl-(N-acetylglucosamine)-L-ala-D-glu-meso-2,6-diaminopimeloyl-D-ala-D-ala [cytosol] + Two linked disacharide pentapeptide murein units (uncrosslinked, middle of chain) [periplasm] => H+ [cytosol] + Undecaprenyl diphosphate [cytosol] + Three linked disacharide pentapeptide murein units (uncrosslinked, middle of chain) [periplasm] | several | - | WP_022965043.1 or WP_022965936.1 or WP_028244225.1 or WP_051145808.1 or (WP_022965043.1 and WP_022966271.1) or (WP_022965936.1 and WP_022966271.1) or (WP_022966271.1 and WP_028244225.1) | -
Murein crosslinking transpeptidase 1A:(A2pm->D-ala) (periplasm) | Three linked disacharide pentapeptide murein units (uncrosslinked, middle of chain) => 2 D-Alanine + Three disacharide linked murein units (pentapeptide crosslinked tetrapeptide (A2pm->D-ala) tetrapeptide corsslinked tetrapeptide (A2pm->D-ala)) (middle of chain) | periplasm | - | WP_022965251.1 or WP_022965936.1 or WP_022966381.1 or WP_028244225.1 | -
Murein D,D-carboxypeptidase (murein5px4px4p) (periplasm) | H2O + Three disacharide linked murein units (pentapeptide crosslinked tetrapeptide (A2pm->D-ala) tetrapeptide corsslinked tetrapeptide (A2pm->D-ala)) (middle of chain) => D-Alanine + Three disacharide linked murein units (tetrapeptide crosslinked tetrapeptide (A2pm->D-ala) & tetrapeptide corsslinked tetrapeptide (A2pm->D-ala)) (middle of chain) | periplasm | 3.4.16.4 | WP_022966385.1 or WP_033421078.1 | -

Genes: WP_022965251.1, WP_022965936.1, WP_022966381.1, WP_028244225.1, WP_022966385.1, WP_033421078.1, WP_022965043.1, WP_022966271.1, WP_051145808.1